# Multi-process regulation > phosphatidylinositol and inositol phosphate system > biosynthesis > phosphatidylinositol kinase activities > phosphatidylinositol 4-kinase activities

Organism: Lotus japonicus
Source: MapMan bin assignment (PLAZA 5.0)

Multi-process regulation > phosphatidylinositol and inositol phosphate system > biosynthesis > phosphatidylinositol kinase activities > phosphatidylinositol 4-kinase activities > phosphatidylinositol 4-kinase (PI4K-alpha) (1):
- Lj1g0018032

Multi-process regulation > phosphatidylinositol and inositol phosphate system > biosynthesis > phosphatidylinositol kinase activities > phosphatidylinositol 4-kinase activities > phosphatidylinositol 4-kinase (PI4K-beta) (2):
- Lj1g0010712
- Lj4g0019129

Multi-process regulation > phosphatidylinositol and inositol phosphate system > biosynthesis > phosphatidylinositol kinase activities > phosphatidylinositol 4-kinase activities > phosphatidylinositol 4-kinase (PI4K-gamma) (7):
- Lj1g0001829
- Lj1g0025334
- Lj4g0017473
- Lj3g0025781
- Lj1g0013094
- LjContig00222g0022390
- Lj2g0018880

Identifier: 27.5.1.4.2
Parent bin: Multi-process regulation > phosphatidylinositol and inositol phosphate system > biosynthesis > phosphatidylinositol kinase activities
Child terms with annotated genes: Multi-process regulation > phosphatidylinositol and inositol phosphate system > biosynthesis > phosphatidylinositol kinase activities > phosphatidylinositol 4-kinase activities > phosphatidylinositol 4-kinase (PI4K-alpha) (1); Multi-process regulation > phosphatidylinositol and inositol phosphate system > biosynthesis > phosphatidylinositol kinase activities > phosphatidylinositol 4-kinase activities > phosphatidylinositol 4-kinase (PI4K-beta) (2); Multi-process regulation > phosphatidylinositol and inositol phosphate system > biosynthesis > phosphatidylinositol kinase activities > phosphatidylinositol 4-kinase activities > phosphatidylinositol 4-kinase (PI4K-gamma) (7)
